UMP biosynthesis via de novo pathway in Nocardioides euryhalodurans

Class: Pyrimidine metabolism. Proteins placed by automatic annotation (unreviewed entries).

Sub-pathway: (S)-dihydroorotate from bicarbonate
Step 1 of 3: carbamoyl-phosphate synthase (glutamine-hydrolyzing) (EC 6.3.5.5); glutaminase (EC 3.5.1.2). Genes: carA (EXE57_02980, A0A4P7GR18)
  hydrogencarbonate + L-glutamine + 2 ATP + H2O = carbamoyl phosphate + L-glutamate + 2 ADP + phosphate + 2 H(+) [RHEA:18633]
  L-glutamine + H2O = L-glutamate + NH4(+) [RHEA:15889]
Step 1 of 3: carbamoyl-phosphate synthase (glutamine-hydrolyzing) (EC 6.3.5.5); carbamoyl-phosphate synthase (ammonia) (EC 6.3.4.16). Genes: carB (EXE57_02975, A0A4P7GI41)
  hydrogencarbonate + L-glutamine + 2 ATP + H2O = carbamoyl phosphate + L-glutamate + 2 ADP + phosphate + 2 H(+) [RHEA:18633]
  hydrogencarbonate + NH4(+) + 2 ATP = carbamoyl phosphate + 2 ADP + phosphate + 2 H(+) [RHEA:18029]
Step 2 of 3: aspartate carbamoyltransferase (EC 2.1.3.2). Genes: pyrB (EXE57_03050, A0A4P7GI63)
  carbamoyl phosphate + L-aspartate = N-carbamoyl-L-aspartate + phosphate + H(+) [RHEA:20013]
Step 3 of 3: dihydroorotase (EC 3.5.2.3). Genes: pyrC (EXE57_03045, A0A4P7GHJ3)
  (S)-dihydroorotate + H2O = N-carbamoyl-L-aspartate + H(+) [RHEA:24296]

Sub-pathway: orotate from (S)-dihydroorotate (quinone route)
Step 1 of 1: dihydroorotate dehydrogenase (quinone) (EC 1.3.5.2). Genes: pyrD (EXE57_02970, A0A4P7GHN0)
  (S)-dihydroorotate + a quinone = orotate + a quinol [RHEA:30187]

Sub-pathway: UMP from orotate
Step 1 of 2: orotate phosphoribosyltransferase (EC 2.4.2.10). Genes: pyrE (EXE57_13885, A0A4P7GMS8)
  orotidine 5'-phosphate + diphosphate = orotate + 5-phospho-alpha-D-ribose 1-diphosphate [RHEA:10380]
Step 2 of 2: orotidine-5'-phosphate decarboxylase (EC 4.1.1.23). Genes: pyrF (EXE57_02955, A0A4P7GHZ4)
  orotidine 5'-phosphate + H(+) = UMP + CO2 [RHEA:11596]

Not placed at a step:
Other members. Genes: EXE57_02960 (A0A4P7GHL0)
